S-adenosylmethioninamine biosynthesis in Halobacillus trueperi

Class: Amine and polyamine biosynthesis. Proteins placed by automatic annotation (unreviewed entries).

Sub-pathway: S-adenosylmethioninamine from S-adenosyl-L-methionine
Step 1 of 1: adenosylmethionine decarboxylase (EC 4.1.1.50). Genes: speH (DYE48_14305, A0A3D8VPS0)
  S-adenosyl-L-methionine + H(+) = S-adenosyl 3-(methylsulfanyl)propylamine + CO2 [RHEA:15981]
